EMBL GEMs Microbacterium indicum DSM 19969: Tyrosine, Tryptophan, and Phenylalanine Metabolism
Organism: Microbacterium indicum DSM 19969
20 reactions and 21 genes.
The model file names no subsystems; reactions are grouped by the subsystem or pathway that their identifiers have in BiGG, VMH, KEGG or MetaCyc, so a group may be only a fragment of its pathway.

1. 3-deoxy-D-arabino-heptulosonate 7-phosphate synthetase (DDPA), EC 2.5.1.54
   D-Erythrose 4-phosphate + H2O + Phosphoenolpyruvate => 2-Dehydro-3-deoxy-D-arabino-heptonate 7-phosphate + Phosphate  (cytosol)
   Genes: WP_029150778.1

2. 3-dehydroquinate synthase (DHQS), EC 4.2.3.4
   2-Dehydro-3-deoxy-D-arabino-heptonate 7-phosphate => 3-Dehydroquinate + Phosphate  (cytosol)
   Genes: WP_051172144.1

3. 3-dehydroquinate dehydratase, irreversible (DHQTi), EC 4.2.1.10
   3-Dehydroquinate => 3-Dehydroshikimate + H2O  (cytosol)
   Genes: WP_029150647.1

4. Shikimate dehydrogenase (SHK3Dr), EC 1.1.1.282
   3-Dehydroshikimate + H+ + Nicotinamide adenine dinucleotide phosphate - reduced <=> Nicotinamide adenine dinucleotide phosphate + Shikimate  (cytosol)
   Genes: WP_036319163.1

5. Shikimate kinase (SHKK), EC 2.7.1.71
   ATP + Shikimate => ADP + H+ + Shikimate 5-phosphate  (cytosol)
   Genes: WP_051172146.1

6. 3-phosphoshikimate 1-carboxyvinyltransferase (PSCVT), EC 2.5.1.19
   Phosphoenolpyruvate + Shikimate 5-phosphate <=> 5-O-(1-Carboxyvinyl)-3-phosphoshikimate + Phosphate  (cytosol)
   Genes: WP_029149601.1

7. Chorismate synthase (CHORS), EC 4.2.3.5
   5-O-(1-Carboxyvinyl)-3-phosphoshikimate => Chorismate + Phosphate  (cytosol)
   Genes: WP_029149942.1

8. Anthranilate synthase (ANS), EC 4.1.3.27
   Chorismate + L-Glutamine => Anthranilate + L-Glutamate + H+ + Pyruvate  (cytosol)
   Genes: WP_051172218.1

9. Anthranilate phosphoribosyltransferase (ANPRT), EC 2.4.2.18
   Anthranilate + 5-Phospho-alpha-D-ribose 1-diphosphate => Diphosphate + N-(5-Phospho-D-ribosyl)anthranilate  (cytosol)
   Genes: WP_036320406.1

10. Phosphoribosylanthranilate isomerase (irreversible) (PRAIi), EC 5.3.1.24
   N-(5-Phospho-D-ribosyl)anthranilate => 1-(2-Carboxyphenylamino)-1-deoxy-D-ribulose 5-phosphate  (cytosol)
   Genes: WP_029150694.1

11. Indole-3-glycerol-phosphate synthase (IGPS), EC 4.1.1.48
   1-(2-Carboxyphenylamino)-1-deoxy-D-ribulose 5-phosphate + H+ => C'-(3-Indolyl)-glycerol 3-phosphate + CO2 + H2O  (cytosol)
   Genes: WP_036319155.1

12. Tryptophan synthase (indoleglycerol phosphate) (TRPS1), EC 4.2.1.20
   C'-(3-Indolyl)-glycerol 3-phosphate + L-Serine => Glyceraldehyde 3-phosphate + H2O + L-Tryptophan  (cytosol)
   Genes: WP_029149916.1 and WP_029149917.1

13. Tryptophan synthase (indoleglycerol phosphate) (TRPS3), EC 4.2.1.20
   C'-(3-Indolyl)-glycerol 3-phosphate => Glyceraldehyde 3-phosphate + Indole  (cytosol)
   Genes: WP_029149916.1 and WP_029149917.1

14. Tryptophan synthase (indole) (TRPS2), EC 4.2.1.20
   Indole + L-Serine => H2O + L-Tryptophan  (cytosol)
   Genes: WP_029149916.1 and WP_029149917.1

15. Phenylalanine transaminase (PHETA1), EC 2.6.1.9
   2-Oxoglutarate + L-Phenylalanine <=> L-Glutamate + Phenylpyruvate  (cytosol)
   Genes: WP_029149210.1 or WP_029149457.1 or WP_029149597.1 or WP_029149963.1 or WP_029151360.1

16. Tyrosine transaminase (TYRTA), EC 2.6.1.1, 2.6.1.5, 2.6.1.57
   2-Oxoglutarate + L-Tyrosine <=> 3-(4-Hydroxyphenyl)pyruvate + L-Glutamate  (cytosol)
   Genes: WP_029149210.1 or WP_029149597.1 or WP_029149963.1 or WP_029151360.1

17. Chorismate mutase (CHORM), EC 5.4.99.5
   Chorismate => Prephenate  (cytosol)
   Genes: WP_029150384.1

18. Prephenate dehydrogenase (PPND), EC 1.3.1.12
   Nicotinamide adenine dinucleotide + Prephenate => 3-(4-Hydroxyphenyl)pyruvate + CO2 + Nicotinamide adenine dinucleotide - reduced  (cytosol)
   Genes: WP_029150384.1 or WP_029151131.1

19. Prephenate dehydratase (PPNDH), EC 4.2.1.91
   H+ + Prephenate => CO2 + H2O + Phenylpyruvate  (cytosol)
   Genes: WP_029150384.1 or WP_029151094.1

20. Indole 3 pyruvate decarboxylase (INDPYRD), EC 4.1.1.74
   H+ + Indolepyruvate <=> CO2 + Indole 3 acetaldehyde  (cytosol)